MapMan bin: Lipid metabolism > lipid trafficking > endoplasmic reticulum-plasma membrane lipid transfer > lipid transfer protein (ORP3a)
Species: Sorghum bicolor
Database: MapMan bin assignment (PLAZA 5.0)
Identifier: 5.8.1.1
Parent bin: Lipid metabolism > lipid trafficking > endoplasmic reticulum-plasma membrane lipid transfer

Genes assigned to this bin (1):
- LOC8081508 (oxysterol-binding protein-related protein 3A)
